Pathway: Vancomycin resistance - Candidatus Haliotispira prima
KEGG pathway hpri01502
Organism: Candidatus Haliotispira prima (Prokaryotes > Bacteria > Spirochaetota > Haliotispira)
Projected from a reference pathway through KEGG orthologs, so not all of it need apply to this organism.
Only part of this genome's gene assignments is listed here.
Class: Human Diseases > Drug resistance: antimicrobial

[Genes]
- mraY (P0082_09660): phospho-N-acetylmuramoyl-pentapeptide-transferase [K01000; EC 2.7.8.13]
- alr (P0082_11640): alanine racemase [K01775; EC 5.1.1.1]
